Polyamine metabolism > polyamine conjugation > polyamine N-acetyltransferase (NATA)
Selaginella moellendorffii, MapMan bin assignment (PLAZA 5.0)

Identifier: 8.4.3
Parent bin: Polyamine metabolism > polyamine conjugation

Genes assigned to this bin (1):
- SMO116G0049
